A KEGG organism pathway
Organism: Bartonella bennetti (Prokaryotes > Bacteria > Alphaproteobacteria > Bartonella)
The steps and any description are KEGG's general ones. This genome's genes are matched to them by orthology.
Only part of this genome's gene assignments is listed here.

## Reactions
L-Glutamate + L-Cysteine => gamma-L-Glutamyl-L-cysteine. ATP + L-Glutamate + L-Cysteine <=> ADP + Orthophosphate + gamma-L-Glutamyl-L-cysteine (R00894, EC 6.3.2.2). Catalysed by glutamate---cysteine ligase: ACJTDF_00560.

Name of this pathway: Histidine metabolism - Bartonella bennetti
KEGG pathway bben00340
Class: Metabolism > Amino acid metabolism
